GDP-mannose metabolism

Organism: Eragrostis curvula
Source: Plant Reactome R-ECU-1119628

Inferred computationally, by protein orthology, from the curated rice pathway; names of forms and residue numbers follow that pathway's proteins.

Part of: Carbohydrate metabolism

Steps in order:

Reaction 1: Mannokinase
Inputs: Man + ATP
Outputs: Man6P + ADP
Location: cytosol
Catalysed by: Mannokinase, mannokinase activity (EC 2.7.1.7)
Where:
  Man = D-mannopyranose
  Man6P = D-mannopyranose 6-phosphate(2-)
  Mannokinase = any of EJB05_16556, Homologues of HXK10
  Homologues of HXK10 = any of EJB05_35278, EJB05_35279
Next: step 3, step 2
Leads on, in another pathway, to: mannose-6-phosphate->fructose-6-phosphate (in Mannose degradation)

Reaction 2: Conversion of F6P to M6P
Inputs: Fru(6)P
Outputs: Man6P
Location: cytosol
Catalysed by: mannose-6-phosphate isomerase, mannose-6-phosphate isomerase activity (EC 5.3.1.8)
Where:
  Fru(6)P = beta-D-fructofuranose 6-phosphate(2-)
  mannose-6-phosphate isomerase = any of Homologues of mannose-6-phosphate isomerase, EJB05_30255
  Homologues of mannose-6-phosphate isomerase = any of EJB05_31788, EJB05_44658
Follows, from another pathway: Conversion of G6P to F6P (in Ascorbate biosynthesis)
Next: step 3

Reaction 3: Conversion of M6P to M1P
Inputs: Man6P
Outputs: alpha-D-mannose 1-phosphate
Location: cytosol
Catalysed by: EJB05_40210, phosphomannomutase activity (EC 5.4.2.8)
Leads on, in another pathway, to: Conversion of M1P to GDP-mannose (in Ascorbate biosynthesis)

Genes (7): EJB05_16556, EJB05_30255, EJB05_31788, EJB05_35278, EJB05_35279, EJB05_40210, EJB05_44658